One subsystem of Gut microbiome atlas model msp_0400, a genome-scale metabolic model of unclassified Ruminococcaceae (metagenomic species pangenome msp_0400): 14 reactions.
The model file names no subsystems; reactions are grouped by the subsystem or pathway that their identifiers have in BiGG, VMH, KEGG or MetaCyc, so a group may be only a fragment of its pathway.

- H2O + Chitobiose => 2 N-Acetyl-D-glucosamine in the cytosol. Hexosaminidase (EC 3.2.1.52), no gene assigned.
- D-Glucosamine1-phosphate <=> D-Glucosamine phosphate in the cytosol. D-Glucosamine 1-phosphate 1,6-phosphomutase (EC 5.4.2.10, 5.4.2.2), no gene assigned.
- H2O + D-Glucosamine phosphate <=> NH3 + D-fructose-6-phosphate in the cytosol. D-Glucosamine-6-phosphate ketol-isomerase(deaminating) (EC 3.5.99.6), no gene assigned.
- NADH + H+ + CDP-4-dehydro-6-deoxy-D-glucose => H2O + NAD + CDP-4-dehydro-3,6-dideoxy-D-glucose in the cytosol. CDP-4-dehydro-3,6-dideoxy-D-glucose:NAD+ 3-oxydoreductase (EC 1.17.1.1), no gene assigned.
- NADPH + H+ + CDP-4-dehydro-6-deoxy-D-glucose => H2O + NADP + CDP-4-dehydro-3,6-dideoxy-D-glucose in the cytosol. CDP-4-dehydro-3,6-dideoxy-D-glucose:NADP+ 3-oxydoreductase (EC 1.17.1.1), no gene assigned.
- Acetyl-CoA + D-Glucosamine1-phosphate => CoA + H+ + N-Acetyl-D-glucosamine1-phosphate in the cytosol. Acetyl-CoA:D-glucosamine-1-phosphate N-acetyltransferase (EC 2.3.1.157, 2.3.1.4), no gene assigned.
- UTP + N-Acetyl-D-glucosamine1-phosphate <=> PPi + UDP-N-acetylglucosamine in the cytosol. UTP:N-acetyl-alpha-D-glucosamine-1-phosphate uridylyltransferase (EC 2.7.7.23), no gene assigned.
- UDP-N-acetylglucosamine <=> UDP-N-acetyl-D-mannosamine in the cytosol. UDP-N-acetyl-D-glucosamine 2-epimerase (EC 5.1.3.14), no gene assigned.
- H2O + UDP-N-acetyl-D-mannosamine => UDP + N-Acetyl-D-mannosamine in the cytosol. rxn01953 (EC 3.1.4.-, 5.1.3.14), no gene assigned.
- UDP-N-acetylglucosamine + Phosphoenolpyruvate <=> Phosphate + H+ + UDP-N-acetylglucosamine enolpyruvate in the cytosol. Phosphoenolpyruvate:UDP-N-acetyl-D-glucosamine (EC 2.5.1.7), no gene assigned.
- NADH + H+ + UDP-N-acetylglucosamine enolpyruvate => NAD + UDP-MurNAc in the cytosol. UDP-N-acetylmuramate:NADP+ oxidoreductase (EC 1.1.1.158), no gene assigned.
- NADPH + H+ + UDP-N-acetylglucosamine enolpyruvate => NADP + UDP-MurNAc in the cytosol. UDP-N-acetylmuramate:NADP+ oxidoreductase (EC 1.1.1.158), no gene assigned.
- 2-Oxoglutarate + UDP-L-Ara4N => L-Glutamate + UDP-L-Ara4O in the cytosol. rxn07474 (EC 2.6.1.-), no gene assigned.
- Undecaprenylphosphate + UDP-L-Ara4FN <=> UDP + Undecaprenyl phosphate alpha-L-Ara4FN in the cytosol. rxn07476 (EC 2.7.8.-), no gene assigned.

Subsystem: Amino sugar and nucleotide sugar metabolism